Pathway: Ribosome - Clostridium beijerinckii NCIMB 8052
KEGG pathway cbe03010
Organism: Clostridium beijerinckii NCIMB 8052 (Prokaryotes > Bacteria > Clostridia > Clostridium)
Projected from a reference pathway through KEGG orthologs, so not all of it need apply to this organism.
Class: Genetic Information Processing > Translation

Genes
* Cbei_0484: RNA binding S1 domain protein [K02945]
* Cbei_2545: hydroxymethylbutenyl pyrophosphate reductase [K02945]
* Cbei_1188: ribosomal protein S2 [K02967]
* Cbei_0157: ribosomal protein S3 [K02982]
* Cbei_0179: ribosomal protein S4 [K02986]
* Cbei_0168: ribosomal protein S5 [K02988]
* Cbei_5086: ribosomal protein S6 [K02990]
* Cbei_0147: ribosomal protein S7 [K02992]
* Cbei_0165: ribosomal protein S8 [K02994]
* Cbei_0187: ribosomal protein S9 [K02996]
* Cbei_0150: ribosomal protein S10 [K02946]
* Cbei_0178: ribosomal protein S11 [K02948]
* Cbei_0146: ribosomal protein S12 [K02950]
* Cbei_0177: ribosomal protein S13 [K02952]
* Cbei_0164: ribosomal protein S14 [K02954]
* Cbei_1207: ribosomal protein S15 [K02956]
* Cbei_1176: ribosomal protein S16 [K02959]
* Cbei_0160: ribosomal protein S17 [K02961]
* Cbei_5084: ribosomal protein S18 [K02963]
* Cbei_0155: ribosomal protein S19 [K02965]
* Cbei_0821: ribosomal protein S20 [K02968]
* Cbei_0838: ribosomal protein S21 [K02970]
* Cbei_2674: ribosomal protein S21 [K02970]
* Cbei_0141: ribosomal protein L1 [K02863]
* Cbei_0154: ribosomal protein L2 [K02886]
* Cbei_0151: ribosomal protein L3 [K02906]
* Cbei_0152: ribosomal protein L4/L1e [K02926]
* Cbei_0163: ribosomal protein L5 [K02931]
* Cbei_0166: ribosomal protein L6 [K02933]
* Cbei_0143: ribosomal protein L7/L12 [K02935]
* Cbei_5081: ribosomal protein L9 [K02939]
* Cbei_0142: ribosomal protein L10 [K02864]
* Cbei_0140: ribosomal protein L11 [K02867]
* Cbei_0186: ribosomal protein L13 [K02871]
* Cbei_0161: ribosomal protein L14 [K02874]
* Cbei_0170: ribosomal protein L15 [K02876]
* Cbei_0158: ribosomal protein L16 [K02878]
* Cbei_0181: ribosomal protein L17 [K02879]
* Cbei_0167: ribosomal protein L18 [K02881]
* Cbei_1180: ribosomal protein L19 [K02884]
* Cbei_1571: ribosomal protein L20 [K02887]
* Cbei_0508: ribosomal protein L21 [K02888]
* Cbei_0156: ribosomal protein L22 [K02890]
* Cbei_0153: Ribosomal protein L25/L23 [K02892]
* Cbei_0162: ribosomal protein L24 [K02895]
* Cbei_0982: ribosomal 5S rRNA E-loop binding protein Ctc/L25/TL5 [K02897]
* Cbei_0510: ribosomal protein L27 [K02899]
* Cbei_1155: ribosomal protein L28 [K02902]
* Cbei_0159: ribosomal protein L29 [K02904]
* Cbei_0169: ribosomal protein L30 [K02907]
* Cbei_0401: ribosomal protein L31 [K02909]
* Cbei_1167: ribosomal protein L32 [K02911]
* Cbei_0137: ribosomal protein L33 [K02913]
* Cbei_5104: ribosomal protein L34 [K02914]
* Cbei_1570: ribosomal protein L35 [K02916]
* Cbei_0176: ribosomal protein L36 [K02919]
* Cbei_R0077: 16S ribosomal RNA [K01977]
* Cbei_R0121: 16S ribosomal RNA [K01977]
* Cbei_R0053: 16S ribosomal RNA [K01977]
* Cbei_R0130: 16S ribosomal RNA [K01977]
* Cbei_R0124: 16S ribosomal RNA [K01977]
* Cbei_R0096: 16S ribosomal RNA [K01977]
* Cbei_R0067: 16S ribosomal RNA [K01977]
* Cbei_R0024: 16S ribosomal RNA [K01977]
* Cbei_R0112: 16S ribosomal RNA [K01977]
* Cbei_R0118: 16S ribosomal RNA [K01977]
* Cbei_R0001: 16S ribosomal RNA [K01977]
* Cbei_R0085: 16S ribosomal RNA [K01977]
* Cbei_R0081: 16S ribosomal RNA [K01977]
* Cbei_R0104: 16S ribosomal RNA [K01977]
* Cbei_R0055: 23S ribosomal RNA [K01980]
* Cbei_R0027: 23S ribosomal RNA [K01980]
* Cbei_R0002: 23S ribosomal RNA [K01980]
* Cbei_R0120: 23S ribosomal RNA [K01980]
* Cbei_R0123: 23S ribosomal RNA [K01980]
* Cbei_R0117: 23S ribosomal RNA [K01980]
* Cbei_R0069: 23S ribosomal RNA [K01980]
* Cbei_R0095: 23S ribosomal RNA [K01980]
* Cbei_R0082: 23S ribosomal RNA [K01980]
* Cbei_R0111: 23S ribosomal RNA [K01980]
* Cbei_R0129: 23S ribosomal RNA [K01980]
* Cbei_R0078: 23S ribosomal RNA [K01980]
* Cbei_R0086: 23S ribosomal RNA [K01980]
* Cbei_R0103: 23S ribosomal RNA [K01980]
* Cbei_R0003: 5S ribosomal RNA [K01985]
* Cbei_R0122: 5S ribosomal RNA [K01985]
* Cbei_R0114: 5S ribosomal RNA [K01985]
* Cbei_R0110: 5S ribosomal RNA [K01985]
* Cbei_R0116: 5S ribosomal RNA [K01985]
* Cbei_R0128: 5S ribosomal RNA [K01985]
* Cbei_R0088: 5S ribosomal RNA [K01985]
* Cbei_R0102: 5S ribosomal RNA [K01985]
* Cbei_R0094: 5S ribosomal RNA [K01985]
* Cbei_R0119: 5S ribosomal RNA [K01985]
* Cbei_R0084: 5S ribosomal RNA [K01985]
* Cbei_R0070: 5S ribosomal RNA [K01985]
* Cbei_R0079: 5S ribosomal RNA [K01985]
* Cbei_R0028: 5S ribosomal RNA [K01985]
* Cbei_R0107: 5S ribosomal RNA [K01985]
